A KEGG organism pathway
Organism: Horticoccus luteus (Prokaryotes > Bacteria > Verrucomicrobiota > Horticoccus)
The steps and any description are KEGG's general ones. This genome's genes are matched to them by orthology.

## Reactions
  L-Glutamate => L-Glutamyl 5-phosphate. ATP + L-Glutamate <=> ADP + L-Glutamyl 5-phosphate (R00239, EC 2.7.2.11). Catalysed by glutamate 5-kinase: proB (K0B96_11405).
  L-Glutamyl 5-phosphate => L-Glutamate 5-semialdehyde. L-Glutamate 5-semialdehyde + Orthophosphate + NADP+ <=> L-Glutamyl 5-phosphate + NADPH + H+ (R03313, EC 1.2.1.41). Catalysed by glutamate-5-semialdehyde dehydrogenase: K0B96_05385.

This pathway is Carbapenem biosynthesis - Horticoccus luteus.
KEGG pathway ole00332
Class: Metabolism > Biosynthesis of other secondary metabolites
